EMBL GEMs Brevinema andersonii ATCC 43811: Transport, Inner Membrane
Organism: Brevinema andersonii ATCC 43811
92 reactions and 20 genes.
The model file names no subsystems; reactions are grouped by the subsystem or pathway that their identifiers have in BiGG, VMH, KEGG or MetaCyc, so a group may be only a fragment of its pathway.

1. 2-Acyl-sn-glycero-3-phosphatidate (n-C12:0) transporter via facilitated diffusion (periplasm)
   2-dodecanoyl-sn-glycerol 3-phosphate [periplasm] => 2-dodecanoyl-sn-glycerol 3-phosphate [cytosol]

2. 2-Acyl-sn-glycero-3-phosphatidate (n-C14:0) transporter via facilitated diffusion (periplasm)
   2-tetradecanoyl-sn-glycerol 3-phosphate [periplasm] => 2-tetradecanoyl-sn-glycerol 3-phosphate [cytosol]

3. 2-Acyl-sn-glycero-3-phosphatidate (n-C16:0) transporter via facilitated diffusion (periplasm)
   2-hexadecanoyl-sn-glycerol 3-phosphate [periplasm] => 2-hexadecanoyl-sn-glycerol 3-phosphate [cytosol]

4. 2-Acyl-sn-glycero-3-phosphatidate (n-C16:1) transporter via facilitated diffusion (periplasm)
   2-hexadec-9-enoyl-sn-glycerol 3-phosphate [periplasm] => 2-hexadec-9-enoyl-sn-glycerol 3-phosphate [cytosol]

5. 2-Acyl-sn-glycero-3-phosphatidate (n-C18:0) transporter via facilitated diffusion (periplasm)
   2-octadecanoyl-sn-glycerol 3-phosphate [periplasm] => 2-octadecanoyl-sn-glycerol 3-phosphate [cytosol]

6. 2-Acyl-sn-glycero-3-phosphatidate (n-C18:1) transporter via facilitated diffusion (periplasm)
   2-octadec-11-enoyl-sn-glycerol 3-phosphate [periplasm] => 2-octadec-11-enoyl-sn-glycerol 3-phosphate [cytosol]

7. 2-Acyl-sn-glycero-3-phosphoethanolamine (n-C12:0) transporter via facilitated diffusion (periplasm)
   2-Acyl-sn-glycero-3-phosphoethanolamine (n-C12:0) [periplasm] => 2-Acyl-sn-glycero-3-phosphoethanolamine (n-C12:0) [cytosol]

8. 2-Acyl-sn-glycero-3-phosphoethanolamine (n-C14:0) transporter via facilitated diffusion (periplasm)
   2-Acyl-sn-glycero-3-phosphoethanolamine (n-C14:0) [periplasm] => 2-Acyl-sn-glycero-3-phosphoethanolamine (n-C14:0) [cytosol]

9. 2-Acyl-sn-glycero-3-phosphoethanolamine (n-C14:1) transporter via facilitated diffusion (periplasm)
   2-Acyl-sn-glycero-3-phosphoethanolamine (n-C14:1) [periplasm] => 2-Acyl-sn-glycero-3-phosphoethanolamine (n-C14:1) [cytosol]

10. 2-Acyl-sn-glycero-3-phosphoethanolamine (n-C16:0) transporter via facilitated diffusion (periplasm)
   2-Acyl-sn-glycero-3-phosphoethanolamine (n-C16:0) [periplasm] => 2-Acyl-sn-glycero-3-phosphoethanolamine (n-C16:0) [cytosol]

11. 2-Acyl-sn-glycero-3-phosphoethanolamine (n-C16:1) transporter via facilitated diffusion (periplasm)
   2-Acyl-sn-glycero-3-phosphoethanolamine (n-C16:1) [periplasm] => 2-Acyl-sn-glycero-3-phosphoethanolamine (n-C16:1) [cytosol]

12. 2-Acyl-sn-glycero-3-phosphoethanolamine (n-C18:0) transporter via facilitated diffusion (periplasm)
   2-Acyl-sn-glycero-3-phosphoethanolamine (n-C18:0) [periplasm] => 2-Acyl-sn-glycero-3-phosphoethanolamine (n-C18:0) [cytosol]

13. 2-Acyl-sn-glycero-3-phosphoethanolamine (n-C18:1) transporter via facilitated diffusion (periplasm)
   2-Acyl-sn-glycero-3-phosphoethanolamine (n-C18:1) [periplasm] => 2-Acyl-sn-glycero-3-phosphoethanolamine (n-C18:1) [cytosol]

14. 2-Acyl-sn-glycero-3-phosphoglycerol (n-C12:0) transporter via facilitated diffusion (periplasm)
   2-Acyl-sn-glycero-3-phosphoglycerol (n-C12:0) [periplasm] => 2-Acyl-sn-glycero-3-phosphoglycerol (n-C12:0) [cytosol]

15. 2-Acyl-sn-glycero-3-phosphoglycerol (n-C14:0) transporter via facilitated diffusion (periplasm)
   2-Acyl-sn-glycero-3-phosphoglycerol (n-C14:0) [periplasm] => 2-Acyl-sn-glycero-3-phosphoglycerol (n-C14:0) [cytosol]

16. 2-Acyl-sn-glycero-3-phosphoglycerol (n-C14:1) transporter via facilitated diffusion (periplasm)
   2-Acyl-sn-glycero-3-phosphoglycerol (n-C14:1) [periplasm] => 2-Acyl-sn-glycero-3-phosphoglycerol (n-C14:1) [cytosol]

17. 2-Acyl-sn-glycero-3-phosphoglycerol (n-C16:0) transporter via facilitated diffusion (periplasm)
   2-Acyl-sn-glycero-3-phosphoglycerol (n-C16:0) [periplasm] => 2-Acyl-sn-glycero-3-phosphoglycerol (n-C16:0) [cytosol]

18. 2-Acyl-sn-glycero-3-phosphoglycerol (n-C16:1) transporter via facilitated diffusion (periplasm)
   2-Acyl-sn-glycero-3-phosphoglycerol (n-C16:1) [periplasm] => 2-Acyl-sn-glycero-3-phosphoglycerol (n-C16:1) [cytosol]

19. 2-Acyl-sn-glycero-3-phosphoglycerol (n-C18:0) transporter via facilitated diffusion (periplasm)
   2-Acyl-sn-glycero-3-phosphoglycerol (n-C18:0) [periplasm] => 2-Acyl-sn-glycero-3-phosphoglycerol (n-C18:0) [cytosol]

20. 2-Acyl-sn-glycero-3-phosphoglycerol (n-C18:1) transporter via facilitated diffusion (periplasm)
   2-Acyl-sn-glycero-3-phosphoglycerol (n-C18:1) [periplasm] => 2-Acyl-sn-glycero-3-phosphoglycerol (n-C18:1) [cytosol]

21. 2-oxobutanoate transport out via proton symport (periplasm)
   2-Oxobutanoate [cytosol] + H+ [cytosol] => H+ [periplasm] + 2-Oxobutanoate [periplasm]

22. 3OXOADPt LPAREN pp RPAREN
   H+ [periplasm] + 3-Oxoadipate [periplasm] <=> H+ [cytosol] + 3-Oxoadipate [cytosol]

23. N-Acetyl-D-glucosamine transport via PEP:Pyr PTS  (periplasm)
   Phosphoenolpyruvate [cytosol] + N-Acetyl-D-glucosamine [periplasm] => N-Acetyl-D-glucosamine 6-phosphate [cytosol] + Pyruvate [cytosol]
   Genes: (WP_092317797.1 and WP_092318470.1) or (WP_092318470.1 and WP_092318472.1 and WP_092318478.1)

24. Na+/Acetate symport (periplasm)
   Acetate [periplasm] + Sodium [periplasm] <=> Acetate [cytosol] + Sodium [cytosol]
   Genes: WP_092319543.1

25. Adenine transport via proton symport (reversible) (periplasm)
   Adenine [periplasm] + H+ [periplasm] <=> Adenine [cytosol] + H+ [cytosol]
   Genes: WP_092318830.1

26. Adenosine transport in via proton symport (periplasm)
   Adenosine [periplasm] + H+ [periplasm] <=> Adenosine [cytosol] + H+ [cytosol]

27. Aminoimidazole riboside facilitated transport periplasm
   Aminoimidazole-riboside [periplasm] <=> Aminoimidazole-riboside [cytosol]

28. L-ascorbate transport via PEP:Pyr PTS (periplasm)
   Phosphoenolpyruvate [cytosol] + L-Ascorbate [periplasm] => L-ascorbate-6-phosphate [cytosol] + Pyruvate [cytosol]
   Genes: WP_092318322.1 and WP_092318470.1 and WP_092318472.1 and WP_092318649.1 and WP_092318651.1

29. Choline transport via proton symport (periplasm)
   Choline [periplasm] + H+ [periplasm] => Choline [cytosol] + H+ [cytosol]
   Genes: WP_092316992.1

30. Chitobiose transport via PEP:Pyr PTS (periplasm)
   Phosphoenolpyruvate [cytosol] + N,N'-diacetylchitobiose [periplasm] => Diacetylchitobiose-6-phosphate [cytosol] + Pyruvate [cytosol]
   Genes: WP_092318472.1

31. CO2 transporter via diffusion (periplasm)
   CO2 [periplasm] <=> CO2 [cytosol]
   Genes: none (spontaneous)

32. Cobalt transport out via proton antiporter (periplasm)
   Co2+ [cytosol] + H+ [periplasm] + Potassium [periplasm] => H+ [cytosol] + Potassium [cytosol] + Co2+ [periplasm]

33. Cytidine transport in via proton symport (periplasm)
   Cytidine [periplasm] + H+ [periplasm] <=> Cytidine [cytosol] + H+ [cytosol]

34. Ethanol reversible transport via diffusion (periplasm)
   Ethanol [periplasm] <=> Ethanol [cytosol]
   Genes: none (spontaneous)

35. Iron (II) transport via ABC system (GTP) (periplasm)
   GTP [cytosol] + H2O [cytosol] + Fe2+ [periplasm] => Fe2+ [cytosol] + GDP [cytosol] + H+ [cytosol] + Phosphate [cytosol]
   Genes: WP_092318367.1

36. Iron (III) transport via ABC system (GTP) (periplasm)
   GTP [cytosol] + H2O [cytosol] + Fe3+ [periplasm] => Fe3+ [cytosol] + GDP [cytosol] + H+ [cytosol] + Phosphate [cytosol]
   Genes: WP_092318367.1

37. Enterochelin transport2 via ABC system periplasm
   ATP [cytosol] + Enterochelin [cytosol] + H2O [cytosol] => ADP [cytosol] + H+ [cytosol] + Phosphate [cytosol] + Enterochelin [periplasm]
   Genes: WP_092318610.1

38. D-galactose transport via ABC system (periplasm), EC 3.6.3.17
   ATP [cytosol] + H2O [cytosol] + D-Galactose [periplasm] => ADP [cytosol] + D-Galactose [cytosol] + H+ [cytosol] + Phosphate [cytosol]
   Genes: WP_092317764.1 and WP_092317767.1 and WP_092317770.1

39. D-glucose transport via ABC system (periplasm), EC 3.6.3.17
   ATP [cytosol] + H2O [cytosol] + D-Glucose [periplasm] => ADP [cytosol] + D-Glucose [cytosol] + H+ [cytosol] + Phosphate [cytosol]
   Genes: WP_092317764.1 and WP_092317767.1 and WP_092317770.1

40. D-gluconate transport via proton symport, reversible (periplasm)
   D-Gluconate [periplasm] + H+ [periplasm] <=> D-Gluconate [cytosol] + H+ [cytosol]
   Genes: WP_092319044.1

41. D-glucose transport via PEP:Pyr PTS (periplasm)
   Phosphoenolpyruvate [cytosol] + D-Glucose [periplasm] => D-Glucose 6-phosphate [cytosol] + Pyruvate [cytosol]
   Genes: WP_092318470.1 and WP_092318478.1

42. Glycolate transport via proton symport, reversible (periplasm)
   Glycolate [periplasm] + H+ [periplasm] <=> Glycolate [cytosol] + H+ [cytosol]

43. Glycolate transport via sodium symport (periplasm)
   Glycolate [periplasm] + Sodium [periplasm] => Glycolate [cytosol] + Sodium [cytosol]
   Genes: WP_092319543.1

44. Glycerol transport via channel (periplasm)
   Glycerol [cytosol] <=> Glycerol [periplasm]
   Genes: none (spontaneous)

45. Guanine transport in via proton symport (periplasm)
   Guanine [periplasm] + H+ [periplasm] => Guanine [cytosol] + H+ [cytosol]
   Genes: WP_092318830.1

46. H2O transport via diffusion (periplasm)
   H2O [periplasm] <=> H2O [cytosol]
   Genes: none (spontaneous)

47. Hydrogen transport diffusion (periplasm)
   H2 [periplasm] <=> H2 [cytosol]
   Genes: none (spontaneous)

48. Hexanoate transport via proton symport, reversible (periplasm)
   H+ [periplasm] + Hexanoate (n-C6:0) [periplasm] <=> H+ [cytosol] + Hexanoate (n-C6:0) [cytosol]

49. Hypoxanthine transport in via proton symport (periplasm)
   H+ [periplasm] + Hypoxanthine [periplasm] => H+ [cytosol] + Hypoxanthine [cytosol]
   Genes: WP_092318830.1

50. Hypoxanthine transport (periplasm)
   Hypoxanthine [periplasm] <=> Hypoxanthine [cytosol]

51. L-isoleucine reversible transport via proton symport (periplasm)
   H+ [periplasm] + L-Isoleucine [periplasm] <=> H+ [cytosol] + L-Isoleucine [cytosol]

52. L-lysine transport in via proton symport (periplasm)
   H+ [periplasm] + L-Lysine [periplasm] => H+ [cytosol] + L-Lysine [cytosol]

53. Methanol reversible transport via diffusion (periplasm)
   Methanol [periplasm] <=> Methanol [cytosol]
   Genes: none (spontaneous)

54. Nickel transport out via antiport (periplasm)
   Nickel [cytosol] + H+ [periplasm] + Potassium [periplasm] => H+ [cytosol] + Potassium [cytosol] + Nickel [periplasm]

55. Phosphatidate transport via ABC system (n-C12:0, periplasm)
   ATP [cytosol] + H2O [cytosol] + 1,2-didodecanoyl-sn-glycerol 3-phosphate [cytosol] => ADP [cytosol] + H+ [cytosol] + Phosphate [cytosol] + 1,2-didodecanoyl-sn-glycerol 3-phosphate [periplasm]
   Genes: WP_092317184.1

56. Phosphatidate transport via ABC system (n-C14:0, periplasm)
   ATP [cytosol] + H2O [cytosol] + 1,2-ditetradecanoyl-sn-glycerol 3-phosphate [cytosol] => ADP [cytosol] + H+ [cytosol] + Phosphate [cytosol] + 1,2-ditetradecanoyl-sn-glycerol 3-phosphate [periplasm]
   Genes: WP_092317184.1

57. Phosphatidate transport via ABC system (n-C16:0, periplasm)
   ATP [cytosol] + H2O [cytosol] + 1,2-dihexadecanoyl-sn-glycerol 3-phosphate [cytosol] => ADP [cytosol] + H+ [cytosol] + Phosphate [cytosol] + 1,2-dihexadecanoyl-sn-glycerol 3-phosphate [periplasm]
   Genes: WP_092317184.1

58. Phosphatidate transport via ABC system (n-C16:1, periplasm)
   ATP [cytosol] + H2O [cytosol] + 1,2-dihexadec-9-enoyl-sn-glycerol 3-phosphate [cytosol] => ADP [cytosol] + H+ [cytosol] + Phosphate [cytosol] + 1,2-dihexadec-9-enoyl-sn-glycerol 3-phosphate [periplasm]
   Genes: WP_092317184.1

59. Phosphatidate transport via ABC system (n-C18:0, periplasm)
   ATP [cytosol] + H2O [cytosol] + 1,2-dioctadecanoyl-sn-glycerol 3-phosphate [cytosol] => ADP [cytosol] + H+ [cytosol] + Phosphate [cytosol] + 1,2-dioctadecanoyl-sn-glycerol 3-phosphate [periplasm]
   Genes: WP_092317184.1

60. Phosphatidate transport via ABC system (n-C18:1, periplasm)
   ATP [cytosol] + H2O [cytosol] + 1,2-dioctadec-11-enoyl-sn-glycerol 3-phosphate [cytosol] => ADP [cytosol] + H+ [cytosol] + Phosphate [cytosol] + 1,2-dioctadec-11-enoyl-sn-glycerol 3-phosphate [periplasm]
   Genes: WP_092317184.1

61. Phosphatidylethanolamine transport via ABC system (n-C12:0, periplasm)
   ATP [cytosol] + H2O [cytosol] + Phosphatidylethanolamine (didodecanoyl, n-C12:0) [cytosol] => ADP [cytosol] + H+ [cytosol] + Phosphate [cytosol] + Phosphatidylethanolamine (didodecanoyl, n-C12:0) [periplasm]
   Genes: WP_092317184.1

62. Phosphatidylethanolamine transport via ABC system (n-C14:0, periplasm)
   ATP [cytosol] + H2O [cytosol] + Phosphatidylethanolamine (ditetradecanoyl, n-C14:0) [cytosol] => ADP [cytosol] + H+ [cytosol] + Phosphate [cytosol] + Phosphatidylethanolamine (ditetradecanoyl, n-C14:0) [periplasm]
   Genes: WP_092317184.1

63. Phosphatidylethanolamine transport via ABC system (n-C14:1, periplasm)
   ATP [cytosol] + H2O [cytosol] + Phosphatidylethanolamine (ditetradec-7-enoyl, n-C14:1) [cytosol] => ADP [cytosol] + H+ [cytosol] + Phosphate [cytosol] + Phosphatidylethanolamine (ditetradec-7-enoyl, n-C14:1) [periplasm]
   Genes: WP_092317184.1

64. Phosphatidylethanolamine transport via ABC system (n-C16:0, periplasm)
   ATP [cytosol] + H2O [cytosol] + Phosphatidylethanolamine (dihexadecanoyl, n-C16:0) [cytosol] => ADP [cytosol] + H+ [cytosol] + Phosphate [cytosol] + Phosphatidylethanolamine (dihexadecanoyl, n-C16:0) [periplasm]
   Genes: WP_092317184.1

65. Phosphatidylethanolamine transport via ABC system (n-C16:1, periplasm)
   ATP [cytosol] + H2O [cytosol] + Phosphatidylethanolamine (dihexadec-9enoyl, n-C16:1) [cytosol] => ADP [cytosol] + H+ [cytosol] + Phosphate [cytosol] + Phosphatidylethanolamine (dihexadec-9enoyl, n-C16:1) [periplasm]
   Genes: WP_092317184.1

66. Phosphatidylethanolamine transport via ABC system (n-C18:0, periplasm)
   ATP [cytosol] + H2O [cytosol] + Phosphatidylethanolamine (dioctadecanoyl, n-C18:0) [cytosol] => ADP [cytosol] + H+ [cytosol] + Phosphate [cytosol] + Phosphatidylethanolamine (dioctadecanoyl, n-C18:0) [periplasm]
   Genes: WP_092317184.1

67. Phosphatidylethanolamine transport via ABC system (n-C18:1, periplasm)
   ATP [cytosol] + H2O [cytosol] + Phosphatidylethanolamine (dioctadec-11-enoyl, n-C18:1) [cytosol] => ADP [cytosol] + H+ [cytosol] + Phosphate [cytosol] + Phosphatidylethanolamine (dioctadec-11-enoyl, n-C18:1) [periplasm]
   Genes: WP_092317184.1

68. Phosphatidylglycerol transport via ABC system (n-C12:0, periplasm)
   ATP [cytosol] + H2O [cytosol] + Phosphatidylglycerol (didodecanoyl, n-C12:0) [cytosol] => ADP [cytosol] + H+ [cytosol] + Phosphate [cytosol] + Phosphatidylglycerol (didodecanoyl, n-C12:0) [periplasm]
   Genes: WP_092317184.1

69. Phosphatidylglycerol transport via ABC system (n-C14:0, periplasm)
   ATP [cytosol] + H2O [cytosol] + Phosphatidylglycerol (ditetradecanoyl, n-C14:0) [cytosol] => ADP [cytosol] + H+ [cytosol] + Phosphate [cytosol] + Phosphatidylglycerol (ditetradecanoyl, n-C14:0) [periplasm]
   Genes: WP_092317184.1

70. Phosphatidylglycerol transport via ABC system (n-C14:1, periplasm)
   ATP [cytosol] + H2O [cytosol] + Phosphatidylglycerol (ditetradec-7-enoyl, n-C14:1) [cytosol] => ADP [cytosol] + H+ [cytosol] + Phosphate [cytosol] + Phosphatidylglycerol (ditetradec-7-enoyl, n-C14:1) [periplasm]
   Genes: WP_092317184.1

71. Phosphatidylglycerol transport via ABC system (n-C16:0, periplasm)
   ATP [cytosol] + H2O [cytosol] + Phosphatidylglycerol (dihexadecanoyl, n-C16:0) [cytosol] => ADP [cytosol] + H+ [cytosol] + Phosphate [cytosol] + Phosphatidylglycerol (dihexadecanoyl, n-C16:0) [periplasm]
   Genes: WP_092317184.1

72. Phosphatidylglycerol transport via ABC system (n-C16:1, periplasm)
   ATP [cytosol] + H2O [cytosol] + Phosphatidylglycerol (dihexadec-9-enoyl, n-C16:1) [cytosol] => ADP [cytosol] + H+ [cytosol] + Phosphate [cytosol] + Phosphatidylglycerol (dihexadec-9-enoyl, n-C16:1) [periplasm]
   Genes: WP_092317184.1

73. Phosphatidylglycerol transport via ABC system (n-C18:0, periplasm)
   ATP [cytosol] + H2O [cytosol] + Phosphatidylglycerol (dioctadecanoyl, n-C18:0) [cytosol] => ADP [cytosol] + H+ [cytosol] + Phosphate [cytosol] + Phosphatidylglycerol (dioctadecanoyl, n-C18:0) [periplasm]
   Genes: WP_092317184.1

74. Phosphatidylglycerol transport via ABC system (n-C18:1, periplasm)
   ATP [cytosol] + H2O [cytosol] + Phosphatidylglycerol (dioctadec-11-enoyl, n-C18:1) [cytosol] => ADP [cytosol] + H+ [cytosol] + Phosphate [cytosol] + Phosphatidylglycerol (dioctadec-11-enoyl, n-C18:1) [periplasm]
   Genes: WP_092317184.1

75. Phosphatidylglycerophosphate transport via ABC system (n-C12:0, periplasm)
   ATP [cytosol] + H2O [cytosol] + Phosphatidylglycerophosphate (didodecanoyl, n-C12:0) [cytosol] => ADP [cytosol] + H+ [cytosol] + Phosphate [cytosol] + Phosphatidylglycerophosphate (didodecanoyl, n-C12:0) [periplasm]
   Genes: WP_092317184.1

76. Phosphatidylglycerophosphate transport via ABC system (n-C14:0, periplasm)
   ATP [cytosol] + H2O [cytosol] + Phosphatidylglycerophosphate (ditetradecanoyl, n-C14:0) [cytosol] => ADP [cytosol] + H+ [cytosol] + Phosphate [cytosol] + Phosphatidylglycerophosphate (ditetradecanoyl, n-C14:0) [periplasm]
   Genes: WP_092317184.1

77. Phosphatidylglycerophosphate transport via ABC system (n-C14:1, periplasm)
   ATP [cytosol] + H2O [cytosol] + Phosphatidylglycerophosphate (ditetradec-7-enoyl, n-C14:1) [cytosol] => ADP [cytosol] + H+ [cytosol] + Phosphate [cytosol] + Phosphatidylglycerophosphate (ditetradec-7-enoyl, n-C14:1) [periplasm]
   Genes: WP_092317184.1

78. Phosphatidylglycerophosphate transport via ABC system (n-C16:0, periplasm)
   ATP [cytosol] + H2O [cytosol] + Phosphatidylglycerophosphate (dihexadecanoyl, n-C16:0) [cytosol] => ADP [cytosol] + H+ [cytosol] + Phosphate [cytosol] + Phosphatidylglycerophosphate (dihexadecanoyl, n-C16:0) [periplasm]
   Genes: WP_092317184.1

79. Phosphatidylglycerophosphate transport via ABC system (n-C16:1, periplasm)
   ATP [cytosol] + H2O [cytosol] + Phosphatidylglycerophosphate (dihexadec-9-enoyl, n-C16:1) [cytosol] => ADP [cytosol] + H+ [cytosol] + Phosphate [cytosol] + Phosphatidylglycerophosphate (dihexadec-9-enoyl, n-C16:1) [periplasm]
   Genes: WP_092317184.1

80. Phosphatidylglycerophosphate transport via ABC system (n-C18:0, periplasm)
   ATP [cytosol] + H2O [cytosol] + Phosphatidylglycerophosphate (dioctadecanoyl, n-C18:0) [cytosol] => ADP [cytosol] + H+ [cytosol] + Phosphate [cytosol] + Phosphatidylglycerophosphate (dioctadecanoyl, n-C18:0) [periplasm]
   Genes: WP_092317184.1

81. Phosphatidylglycerophosphate transport via ABC system (n-C18:1, periplasm)
   ATP [cytosol] + H2O [cytosol] + Phosphatidylglycerophosphate (dioctadec-11-enoyl, n-C18:1) [cytosol] => ADP [cytosol] + H+ [cytosol] + Phosphate [cytosol] + Phosphatidylglycerophosphate (dioctadec-11-enoyl, n-C18:1) [periplasm]
   Genes: WP_092317184.1

82. Pantothenate sodium symporter (periplasm)
   Sodium [periplasm] + (R)-Pantothenate [periplasm] => Sodium [cytosol] + (R)-Pantothenate [cytosol]
   Genes: WP_092319543.1

83. Na+/Propionate symporter (periplasm)
   Sodium [periplasm] + Propionate (n-C3:0) [periplasm] => Sodium [cytosol] + Propionate (n-C3:0) [cytosol]
   Genes: WP_092317755.1

84. L-proline reversible transport via proton symport (periplasm)
   H+ [periplasm] + L-Proline [periplasm] <=> H+ [cytosol] + L-Proline [cytosol]

85. Na+/Proline-L symporter (periplasm)
   Sodium [periplasm] + L-Proline [periplasm] => Sodium [cytosol] + L-Proline [cytosol]
   Genes: WP_092317755.1

86. Putrescine transport via ABC system (periplasm), EC 3.6.3.31
   ATP [cytosol] + H2O [cytosol] + Putrescine [periplasm] => ADP [cytosol] + H+ [cytosol] + Phosphate [cytosol] + Putrescine [cytosol]
   Genes: WP_092316820.1

87. Salmochelin S4 transport via ABC system periplasm
   ATP [cytosol] + H2O [cytosol] + Salmochelin-S4 [cytosol] => ADP [cytosol] + H+ [cytosol] + Phosphate [cytosol] + Salmochelin-S4 [periplasm]
   Genes: WP_092318610.1

88. L-serine reversible transport via proton symport (periplasm)
   H+ [periplasm] + L-Serine [periplasm] <=> H+ [cytosol] + L-Serine [cytosol]

89. L-serine via sodium symport (periplasm)
   Sodium [periplasm] + L-Serine [periplasm] => Sodium [cytosol] + L-Serine [cytosol]
   Genes: WP_092316814.1

90. Toluene transport in via proton symport
   H+ [periplasm] + Toluene [periplasm] => H+ [cytosol] + Toluene [cytosol]

91. L-threonine efflux transport via proton antiport (periplasm)
   L-Threonine [cytosol] + H+ [periplasm] => H+ [cytosol] + L-Threonine [periplasm]

92. L-threonine  via sodium symport (periplasm)
   Sodium [periplasm] + L-Threonine [periplasm] => Sodium [cytosol] + L-Threonine [cytosol]
   Genes: WP_092316814.1